(R)-mevalonate biosynthesis in Oryza nivara

Class: Metabolic intermediate biosynthesis. Proteins placed by automatic annotation (unreviewed entries).

Sub-pathway: (R)-mevalonate from acetyl-CoA
Step 2 of 3: hydroxymethylglutaryl-CoA synthase (EC 2.3.3.10). Genes: ONIVA08G25470 (A0A0E0IFD0), ONIVA09G11570 (A0A0E0IK50), ONIVA09G17840 (A0A0E0IMI5)
  acetoacetyl-CoA + acetyl-CoA + H2O = (3S)-3-hydroxy-3-methylglutaryl-CoA + CoA + H(+) [RHEA:10188]
Step 3 of 3: hydroxymethylglutaryl-CoA reductase (NADPH) (EC 1.1.1.34). Genes: ONIVA02G32800 (A0A0E0GC42), ONIVA08G22870 (A0A0E0IEE0), ONIVA09G15560 (A0A0E0ILM5)
  (R)-mevalonate + 2 NADP(+) + CoA = (3S)-3-hydroxy-3-methylglutaryl-CoA + 2 NADPH + 2 H(+) [RHEA:15989]
